Organism: Halococcus hamelinensis 100A6. Proteins placed by automatic annotation (unreviewed entries).

Sub-pathway: L-ornithine and urea from L-arginine
Step 1 of 1: arginase (EC 3.5.3.1). Genes: C447_06793 (M0M1A4)
  L-arginine + H2O = urea + L-ornithine [RHEA:20569]

Pathway: urea cycle (nitrogen metabolism) in Halococcus hamelinensis 100A6.
